A KEGG organism pathway
Organism: Bizionia sp. M204 (Prokaryotes > Bacteria > Bacteroidota > Bizionia)
Derived from the reference map by orthology, which does not show that the pathway is active here.

## Genes
- GMA17_01015: 16S ribosomal RNA [K01977]
- GMA17_02210: 16S ribosomal RNA [K01977]
- GMA17_01030: 23S ribosomal RNA [K01980]
- GMA17_02225: 23S ribosomal RNA [K01980]
- rrf (GMA17_01035): 5S ribosomal RNA [K01985]
- rrf (GMA17_02230): 5S ribosomal RNA [K01985]
- rpsA (GMA17_03500): 30S ribosomal protein S1 [K02945]
- rpsB (GMA17_14740): 30S ribosomal protein S2 [K02967]
- rpsC (GMA17_00740): 30S ribosomal protein S3 [K02982]
- rpsD (GMA17_00835): 30S ribosomal protein S4 [K02986]
- rpsE (GMA17_00795): 30S ribosomal protein S5 [K02988]
- GMA17_06665: 30S ribosomal protein S6 [K02990]
- rpsG (GMA17_00695): 30S ribosomal protein S7 [K02992]
- rpsH (GMA17_00780): 30S ribosomal protein S8 [K02994]
- rpsI (GMA17_14745): 30S ribosomal protein S9 [K02996]
- rpsJ (GMA17_00705): 30S ribosomal protein S10 [K02946]
- rpsK (GMA17_00830): 30S ribosomal protein S11 [K02948]
- GMA17_00690: 30S ribosomal protein S12 [K02950]
- rpsM (GMA17_00825): 30S ribosomal protein S13 [K02952]
- rpsN (GMA17_00775): 30S ribosomal protein S14 [K02954]
- rpsO (GMA17_10035): 30S ribosomal protein S15 [K02956]
- GMA17_11210: 30S ribosomal protein S16 [K02959]
- rpsQ (GMA17_00755): 30S ribosomal protein S17 [K02961]
- rpsR (GMA17_06660): 30S ribosomal protein S18 [K02963]
- rpsS (GMA17_00730): 30S ribosomal protein S19 [K02965]
- GMA17_01350: 30S ribosomal protein S20 [K02968]
- GMA17_08750: 30S ribosomal protein S21 [K02970]
- GMA17_15165: 30S ribosomal protein S21 [K02970]
- GMA17_09295: 30S ribosomal protein THX [K19033]
- GMA17_08690: 50S ribosomal protein L1 [K02863]
- rplB (GMA17_00725): 50S ribosomal protein L2 [K02886]
- rplC (GMA17_00710): 50S ribosomal protein L3 [K02906]
- rplD (GMA17_00715): 50S ribosomal protein L4 [K02926]
- rplE (GMA17_00770): 50S ribosomal protein L5 [K02931]
- rplF (GMA17_00785): 50S ribosomal protein L6 [K02933]
- GMA17_06655: 50S ribosomal protein L9 [K02939]
- GMA17_08685: 50S ribosomal protein L10 [K02864]
- rplK (GMA17_08695): 50S ribosomal protein L11 [K02867]
- rplL (GMA17_08680): 50S ribosomal protein L7/L12 [K02935]
- rplM (GMA17_14750): 50S ribosomal protein L13 [K02871]
- rplN (GMA17_00760): 50S ribosomal protein L14 [K02874]
- rplO (GMA17_00805): 50S ribosomal protein L15 [K02876]
- rplP (GMA17_00745): 50S ribosomal protein L16 [K02878]
- rplQ (GMA17_00845): 50S ribosomal protein L17 [K02879]
- rplR (GMA17_00790): 50S ribosomal protein L18 [K02881]
- rplS (GMA17_02280): 50S ribosomal protein L19 [K02884]
- rplT (GMA17_02190): 50S ribosomal protein L20 [K02887]
- rplU (GMA17_11520): 50S ribosomal protein L21 [K02888]
- rplV (GMA17_00735): 50S ribosomal protein L22 [K02890]
- rplW (GMA17_00720): 50S ribosomal protein L23 [K02892]
- rplX (GMA17_00765): 50S ribosomal protein L24 [K02895]
- GMA17_14285: 50S ribosomal protein L25/general stress protein Ctc [K02897]
- rpmA (GMA17_11515): 50S ribosomal protein L27 [K02899]
- GMA17_08390: 50S ribosomal protein L28 [K02902]
- rpmC (GMA17_00750): 50S ribosomal protein L29 [K02904]
- rpmD (GMA17_00800): 50S ribosomal protein L30 [K02907]
- GMA17_06995: type B 50S ribosomal protein L31 [K02909]
- rpmF (GMA17_13285): 50S ribosomal protein L32 [K02911]
- rpmG (GMA17_08385): 50S ribosomal protein L33 [K02913]
- rpmH (GMA17_06945): 50S ribosomal protein L34 [K02914]
- rpmI (GMA17_02195): 50S ribosomal protein L35 [K02916]
- rpmJ (GMA17_00820): 50S ribosomal protein L36 [K02919]

Name of this pathway: Ribosome - Bizionia sp. M204
KEGG pathway bia03010
Class: Genetic Information Processing > Translation
